A KEGG organism pathway
Organism: Antrostomus carolinensis (chuck-will's-widow) (Eukaryotes > Animals > Birds > other Neoaves)
Genes are placed on KEGG's reference pathway by orthology. The organism may not use every step.

Reactions
* L-Cysteine => 3-Sulfino-L-alanine. L-Cysteine + Oxygen <=> 3-Sulfino-L-alanine (R00893, EC 1.13.11.20). Catalysed by cysteine dioxygenase: CDO1 (104519582).
* L-Cysteate => Taurine. L-Cysteate <=> Taurine + CO2 (R01682, EC 4.1.1.15, 4.1.1.29). Catalysed by glutamate decarboxylase: GAD1 (104526229), GAD2 (104530691); sulfinoalanine decarboxylase / aspartate 1-decarboxylase: GADL1 (104528636).
* Taurine => 5-L-Glutamyl-taurine. (5-L-Glutamyl)-peptide + Taurine <=> Peptide + 5-L-Glutamyl-taurine (R01687, EC 2.3.2.2). Catalysed by gamma-glutamyltranspeptidase / glutathione hydrolase: GGT7 (104518237); gamma-glutamyltranspeptidase / glutathione hydrolase / leukotriene-C4 hydrolase: GGT5 (104517751), GGT1 (104521322).
* Taurine => Taurocholate. Choloyl-CoA + Taurine <=> CoA + Taurocholate (R03720, EC 2.3.1.65). Catalysed by bile acid-CoA:amino acid N-acyltransferase: 104522067.
* 3-Sulfino-L-alanine => Hypotaurine. 3-Sulfino-L-alanine <=> Hypotaurine + CO2 (R02466, EC 4.1.1.15, 4.1.1.29). Catalysed by glutamate decarboxylase: GAD1, GAD2; sulfinoalanine decarboxylase / aspartate 1-decarboxylase: GADL1.
* Hypotaurine => Taurine. Hypotaurine + NADPH + H+ + Oxygen <=> Taurine + NADP+ + H2O (R12959, EC 1.8.1.-). Catalysed by dimethylaniline monooxygenase (N-oxide forming) / hypotaurine monooxygenase: 104526662, 104526663, 104526664, 104531191.

Compounds on the reference map, across all species
Pyruvate; Acetyl-CoA; L-Glutamate; 2-Oxoglutarate; Acetate; L-Alanine; Acetaldehyde; Sulfite; L-Cysteine; Acetyl phosphate; Taurine; L-Cysteate; Hypotaurine; Sulfoacetaldehyde; 3-Sulfino-L-alanine; Cysteamine; Taurocyamine; N-Phosphotaurocyamine; Taurocholate; 2-Hydroxyethanesulfonate; 5-L-Glutamyl-taurine; Aminoacetaldehyde; Sulfoacetate; Sulfoacetyl-CoA

Name of this pathway: Taurine and hypotaurine metabolism - Antrostomus carolinensis (chuck-will's-widow)
KEGG pathway acar00430
Class: Metabolism > Metabolism of other amino acids

Related pathways
* Cysteine and methionine metabolism; Glutathione metabolism; Pyruvate metabolism; Sulfur metabolism
